tetrapyrrole biosynthesis I (from glutamate) in Saccharina japonica
Subsystem of sjapgem S.japonica carotenoid curated, a genome-scale metabolic model of Saccharina japonica. It holds 6 reactions and 8 genes.

- ATP + a tRNAglu + L-glutamate -> AMP + an L-glutamyl-[tRNAGlu] + diphosphate in the cytosol. glutamate-tRNA ligase, encoded by (SJ07890) or (SJ12903).
- H+ + an L-glutamyl-[tRNAGlu] + NADPH -> NADP+ + (S)-4-amino-5-oxopentanoate + a tRNAglu in the cytosol. glutamyl-tRNA reductase, encoded by SJ03601.
- (S)-4-amino-5-oxopentanoate -> 5-aminolevulinate in the cytosol. glutamate-1-semialdehyde aminotransferase, encoded by SJ13978.
- 2 5-aminolevulinate -> H+ + 2 H2O + porphobilinogen in the cytosol. porphobilinogen synthase, encoded by (SJ07531) or (SJ07541).
- 4 porphobilinogen + H2O -> 4 ammonium + preuroporphyrinogen in the cytosol. hydroxymethylbilane synthase, encoded by SJ02237.
- preuroporphyrinogen -> H2O + uroporphyrinogen-III in the cytosol. uroporphyrinogen III synthase, encoded by SJ19532.

Genes: SJ07890, SJ12903, SJ03601, SJ13978, SJ02237, SJ07531, SJ07541, SJ19532